MapMan bin: Phytohormone action > gibberellin > modification and degradation > gibberellin-A12 hydration enzyme (GAS2)
Species: Fragaria vesca
Database: MapMan bin assignment (PLAZA 5.0)
Identifier: 11.6.3.3
Parent bin: Phytohormone action > gibberellin > modification and degradation

Genes assigned to this bin (2):
- FvH4_6g17160
- FvH4_7g06780
